Organism: Histoplasma capsulatum G186AR. Proteins placed by automatic annotation (unreviewed entries).

Member: ribonucleoside-diphosphate reductase (EC 1.17.4.1). Genes: HCBG_02286 (C0NIM9)
  a 2'-deoxyribonucleoside 5'-diphosphate + [thioredoxin]-disulfide + H2O = a ribonucleoside 5'-diphosphate + [thioredoxin]-dithiol [RHEA:23252]

Pathway: DNA replication (genetic information processing) in Histoplasma capsulatum G186AR.
